One subsystem of AGORA2 Trabulsiella guamensis ATCC 49490, a genome-scale metabolic model of Trabulsiella guamensis ATCC 49490, version 2.01: 37 reactions and 24 genes.

1. R07384
   CMP + 2 proton + Plasmenylethanolamine ⇌ 1-Alkenyl-2-acylglycerol + CDP-ethanolamine(1-)  (cytosol)
   Genes: g.244739.CDS.1248
   MetaNetX MNXR17268

2. Ethanolamine ammonia-lyase, EC 4.3.1.7
   Ethanolamine → Acetaldehyde + Ammonium  (cytosol)
   Genes: g.244739.CDS.617 or g.244739.CDS.2163
   Rhea 15316; KEGG R00749; MetaNetX MNXR97968

3. Ethanolamine phosphorylase, EC 4.99.1.-
   Ethanolamine + hydrogenphosphate → (2-Aminoethyl)phosphonate + Hydrogen peroxide  (cytosol)
   Genes: g.244739.CDS.3608
   MetaNetX MNXR15609

4. glucosamine-1-phosphate N-acetyltransferase, EC 2.3.1.157
   Acetyl-CoA + D-Glucosamine 1-phosphate → N-Acetyl-D-glucosamine 1-phosphate + Coenzyme A + proton  (cytosol)
   Genes: g.244739.CDS.3753 and g.244739.CDS.3753
   MetaNetX MNXR2417

5. glutamine synthetase (uaaAgld), EC 6.3.1.2
   ATP + Ammonium + Undecaprenyl-diphospho-N-acetylmuramoyl-(N-acetylglucosamine)-L-alanyl-D-glutamyl-L-lysyl-D-alanyl-D-alanine → ADP + proton + hydrogenphosphate + Undecaprenyl-diphospho-N-acetylmuramoyl-(N-acetylglucosamine)-L-alanyl-D-glutaminyl-L-lysyl-D-alanyl-D-alanine  (cytosol)
   Genes: g.244739.CDS.4620
   MetaNetX MNXR83019

6. Hexadecanoyl(palmitoyl)-glycerol-3-phosphate O-acyltransferase
   Glycerol 3-phosphate + fa6coa,Iso-C16:0 CoA Isohexadecanoyl-CoA ⇌ 1-hexadecanoyl-sn-glycerol 3-phosphate + Coenzyme A  (cytosol)
   Genes: g.244739.CDS.2800 or (g.244739.CDS.3941 and g.244739.CDS.208)
   MetaNetX MNXR80496

7. phosphoglucosamine mutase, EC 5.4.2.10
   D-Glucosamine 1-phosphate ⇌ D-Glucosamine 6-phosphate  (cytosol)
   Genes: g.244739.CDS.3770
   MetaNetX MNXR4183

8. Stearoyl-glycerol-3-phosphate O-acyltransferase
   Glycerol 3-phosphate + Stearoyl-CoA (n-C18:0CoA) → 1-octadecanoyl-sn-glycerol 3-phosphate + Coenzyme A  (cytosol)
   Genes: g.244739.CDS.2800 or (g.244739.CDS.208 and g.244739.CDS.3941)
   MetaNetX MNXR92341

9. Tetradecanoyl-CoA(myristoyl)-glycerol-3-phosphate O-acyltransferase
   Glycerol 3-phosphate + Tetradecanoyl-CoA (n-C14:0CoA) ⇌ 1-tetradecanoyl-sn-glycerol 3-phosphate + Coenzyme A  (cytosol)
   Genes: g.244739.CDS.2800 or (g.244739.CDS.208 and g.244739.CDS.3941)
   MetaNetX MNXR28660

10. dTDP-4-amino-4,6-dideoxy-D-glucose transaminase, EC 2.6.1.59
   dTDP-4-dehydro-6-deoxy-alpha-D-glucose(2-) + L-glutamate → 2-Oxoglutarate + dTDP-4-amino-4,6-dideoxy-D-galactose  (cytosol)
   Genes: g.244739.CDS.3326
   MetaNetX MNXR76035

11. dTDP-4-amino-4,6-dideoxy-D-glucose acetyltransferase, EC 2.3.1.210
   Acetyl-CoA + dTDP-4-amino-4,6-dideoxy-D-galactose → Coenzyme A + dTDP-4-acetamido-4,6-dideoxy-D-galactose + proton  (cytosol)
   Genes: g.244739.CDS.3225
   MetaNetX MNXR94268

12. DTDP-4-Dehydrorhamnose 3, 5-Epimerase, EC 5.1.3.13
   dTDP-4-dehydro-6-deoxy-alpha-D-glucose(2-) → dTDP-4-dehydro-6-deoxy-L-mannose(2-)  (cytosol)
   MetaNetX MNXR74752

13. myristoyl-lipoteichoic acid synthesis (n=24), linked, N-acetylglucosamine substituted, EC 2.7.8.-
   Myristoyllipoteichoic acid (n=24), linked, unsubstituted + 24 UDP-N-acetyl-alpha-D-glucosamine(2-) ⇌ 24 proton + Myristoyllipoteichoic acid (n=24), linked, N-acetyl-D-glucosamine + 24 UDP  (cytosol)
   Genes: g.244739.CDS.3173
   MetaNetX MNXR67455

14. palmitoyl-lipoteichoic acid synthesis (n=24), linked, N-acetylglucosamine substituted, EC 2.7.8.-
   Palmitoyllipoteichoic acid (n=24), linked, unsubstituted + 24 UDP-N-acetyl-alpha-D-glucosamine(2-) ⇌ 24 proton + Palmitoyllipoteichoic acid (n=24), linked, N-acetyl-D-glucosamine + 24 UDP  (cytosol)
   Genes: g.244739.CDS.3173
   MetaNetX MNXR67454

15. stearoyl-lipoteichoic acid synthesis (n=24), linked, N-acetylglucosamine substituted, EC 2.7.8.-
   Stearoyllipoteichoic acid (n=24), linked, unsubstituted + 24 UDP-N-acetyl-alpha-D-glucosamine(2-) ⇌ 24 proton + Stearoyllipoteichoic acid (n=24), linked, N-acetyl-D-glucosamine + 24 UDP  (cytosol)
   Genes: g.244739.CDS.3173
   MetaNetX MNXR67456

16. anteisopentadecanoyl-lipoteichoic acid synthesis (n=24), linked, N-acetylglucosamine substituted, EC 2.7.8.-
   Anteisopentadecanoyllipoteichoic acid (n=24), linked, unsubstituted + 24 UDP-N-acetyl-alpha-D-glucosamine(2-) ⇌ Anteisopentadecanoyllipoteichoic acid (n=24), linked, N-acetyl-D-glucosamine + 24 proton + 24 UDP  (cytosol)
   Genes: g.244739.CDS.3173
   MetaNetX MNXR67461

17. anteisoheptadecanoyl-lipoteichoic acid synthesis (n=24), linked, N-acetylglucosamine substituted, EC 2.7.8.-
   Anteisoheptadecanoyllipoteichoic acid (n=24), linked, unsubstituted + 24 UDP-N-acetyl-alpha-D-glucosamine(2-) ⇌ Anteisoheptadecanoyllipoteichoic acid (n=24), linked, N-acetyl-D-glucosamine + 24 proton + 24 UDP  (cytosol)
   Genes: g.244739.CDS.3173
   MetaNetX MNXR67458

18. isotetradecanoyl-lipoteichoic acid synthesis (n=24), linked, N-acetylglucosamine substituted, EC 2.7.8.-
   Isotetradecanoyllipoteichoic acid (n=24), linked, unsubstituted + 24 UDP-N-acetyl-alpha-D-glucosamine(2-) ⇌ 24 proton + Isotetradecanoyllipoteichoic acid (n=24), linked, N-acetyl-D-glucosamine + 24 UDP  (cytosol)
   Genes: g.244739.CDS.3173
   MetaNetX MNXR67459

19. isopentadecanoyl-lipoteichoic acid synthesis (n=24), linked, N-acetylglucosamine substituted, EC 2.7.8.-
   Isopentadecanoyllipoteichoic acid (n=24), linked, unsubstituted + 24 UDP-N-acetyl-alpha-D-glucosamine(2-) ⇌ 24 proton + Isopentadecanoyllipoteichoic acid (n=24), linked, N-acetyl-D-glucosamine + 24 UDP  (cytosol)
   Genes: g.244739.CDS.3173
   MetaNetX MNXR67460

20. isohexadecanoyl-lipoteichoic acid synthesis (n=24), linked, N-acetylglucosamine substituted, EC 2.7.8.-
   Isohexadecanoyllipoteichoic acid (n=24), linked, unsubstituted + 24 UDP-N-acetyl-alpha-D-glucosamine(2-) ⇌ 24 proton + Isohexadecanoyllipoteichoic acid (n=24), linked, N-acetyl-D-glucosamine + 24 UDP  (cytosol)
   Genes: g.244739.CDS.3173
   MetaNetX MNXR67462

21. isoheptadecanoyl-lipoteichoic acid synthesis (n=24), linked, N-acetylglucosamine substituted, EC 2.7.8.-
   Isoheptadecanoyllipoteichoic acid (n=24), linked, unsubstituted + 24 UDP-N-acetyl-alpha-D-glucosamine(2-) ⇌ 24 proton + Isoheptadecanoyllipoteichoic acid (n=24), linked, N-acetyl-D-glucosamine + 24 UDP  (cytosol)
   Genes: g.244739.CDS.3173
   MetaNetX MNXR67457

22. UDP-N-acetylenolpyruvoylglucosamine reductase, EC 1.1.1.158
   proton + Nicotinamide adenine dinucleotide phosphate - reduced + UDP-N-acetyl-3-O-(1-carboxyvinyl)-D-glucosamine → Nicotinamide adenine dinucleotide phosphate + UDP-N-acetylmuramate  (cytosol)
   Genes: g.244739.CDS.3306
   MetaNetX MNXR55988

23. UDP-N-acetylmuramoyl-L-alanine synthetase, EC 6.3.2.8
   L-alanine + ATP + UDP-N-acetylmuramate → ADP + proton + hydrogenphosphate + UDP-N-acetylmuramoyl-L-alanine  (cytosol)
   Genes: g.244739.CDS.1683
   MetaNetX MNXR55986

24. UDP-N-acetylmuramoyl-L-alanyl-D-glutamate synthetase, EC 6.3.2.9
   ATP + D-Glutamate + UDP-N-acetylmuramoyl-L-alanine → ADP + proton + hydrogenphosphate + UDP-N-acetylmuramoyl-L-alanyl-D-glutamate  (cytosol)
   Genes: g.244739.CDS.1628
   MetaNetX MNXR5205

25. UDP-N-acetylmuramoyl-L-alanyl-D-glutamyl-meso-2,6-diaminopimelate synthetase, EC 6.3.2.13
   meso-2,6-Diaminoheptanedioate + ATP + UDP-N-acetylmuramoyl-L-alanyl-D-glutamate → ADP + proton + hydrogenphosphate + UDP-N-acetylmuramoyl-L-alanyl-D-gamma-glutamyl-meso-2,6-diaminopimelate  (cytosol)
   Genes: g.244739.CDS.1134
   MetaNetX MNXR5186

26. UDP-N-acetylmuramoyl-L-alanyl-D-glutamyl-meso-2,6-diaminopimeloyl-D-alanyl-D-alanine synthetase, EC 6.3.2.15
   D-Alanyl-D-alanine + ATP + UDP-N-acetylmuramoyl-L-alanyl-D-gamma-glutamyl-meso-2,6-diaminopimelate → ADP + proton + hydrogenphosphate + UDP-N-acetylmuramoyl-L-alanyl-D-glutamyl-meso-2,6-diaminopimeloyl-D-alanyl-D-alanine  (cytosol)
   Genes: g.244739.CDS.1337
   MetaNetX MNXR5251

27. phospho-N-acetylmuramoyl-pentapeptide-transferase (meso-2,6-diaminopimelate), EC 2.7.8.13
   Undecaprenyl phosphate + UDP-N-acetylmuramoyl-L-alanyl-D-glutamyl-meso-2,6-diaminopimeloyl-D-alanyl-D-alanine → Undecaprenyl-diphospho-N-acetylmuramoyl-L-alanyl-D-glutamyl-meso-2,6-diaminopimeloyl-D-alanyl-D-alanine + UMP  (cytosol)
   Genes: g.244739.CDS.1248
   MetaNetX MNXR4101

28. UDP-N-acetylglucosamine-N-acetylmuramyl-(pentapeptide)pyrophosphoryl-undecaprenol N-acetylglucosamine transferase, EC 2.4.1.227
   UDP-N-acetyl-alpha-D-glucosamine(2-) + Undecaprenyl-diphospho-N-acetylmuramoyl-L-alanyl-D-glutamyl-meso-2,6-diaminopimeloyl-D-alanyl-D-alanine → proton + Undecaprenyl-diphospho-N-acetylmuramoyl-(N-acetylglucosamine)-L-ala-D-glu-meso-2,6-diaminopimeloyl-D-ala-D-ala + UDP  (cytosol)
   Genes: g.244739.CDS.1536
   MetaNetX MNXR55985

29. glutamine synthetase (uaagmda), EC 6.3.1.2
   ATP + Ammonium + Undecaprenyl-diphospho-N-acetylmuramoyl-(N-acetylglucosamine)-L-ala-D-glu-meso-2,6-diaminopimeloyl-D-ala-D-ala → ADP + proton + hydrogenphosphate + Undecaprenyl-diphospho-N-acetylmuramoyl-(N-acetylglucosamine)-L-alanyl-D-glutaminyl-meso-2,6-diaminopimeloyl-D-alanyl-D-alanine  (cytosol)
   Genes: g.244739.CDS.4620
   MetaNetX MNXR83021

30. Peptidoglycan subunit synthesis
   Peptidoglycan polymer (n-1 subunits) + proton + Undecaprenyl-diphospho-N-acetylmuramoyl-(N-acetylglucosamine)-L-ala-D-glu-meso-2,6-diaminopimeloyl-D-ala-D-ala → Peptidoglycan polymer (n subunits) + Carbon dioxide + Undecaprenyl diphosphate  (cytosol)
   Genes: g.244739.CDS.3166 or g.244739.CDS.1885
   MetaNetX MNXR67415

31. undecaprenyl-diphosphatase, EC 3.6.1.27
   Water + Undecaprenyl diphosphate → proton + hydrogenphosphate + Undecaprenyl phosphate  (cytosol)
   Genes: g.244739.CDS.4480
   MetaNetX MNXR55989

32. UDP-N-acetylglucosamine:undecaprenylphosphate N-acetylglucosamine -1-phosphate transferase, EC 2.7.8.33
   UDP-N-acetyl-alpha-D-glucosamine(2-) + Undecaprenyl phosphate → UMP + Undecaprenyl diphospho N-acetyl-glucosamine  (cytosol)
   Genes: g.244739.CDS.3173
   MetaNetX MNXR81467

33. phospho-N-acetylmuramoyl-pentapeptide-transferase (gamma-glutamate), EC 2.7.8.13
   UDP-N-acetylmuramoyl-L-alanyl-gamma-D-glutamyl-L-lysyl-D-alanyl-D-alanine + Undecaprenyl phosphate → Undecaprenyl-diphospho-N-acetylmuramoyl-L-alanyl-gamma-D-glutamyl-L-lysyl-D-alanyl-D-alanine + UMP  (cytosol)
   Genes: g.244739.CDS.1248
   MetaNetX MNXR55822

34. UDP-N-acetylglucosamine-N-acetylmuramyl-(pentapeptide)pyrophosphoryl-undecaprenol N-acetylglucosamine transferase, EC 2.4.1.227
   Undecaprenyl-diphospho-N-acetylmuramoyl-L-alanyl-gamma-D-glutamyl-L-lysyl-D-alanyl-D-alanine + UDP-N-acetyl-alpha-D-glucosamine(2-) → proton + Undecaprenyl-diphospho-N-acetylmuramoyl-(N-acetylglucosamine)-L-alanyl-gamma-D-glutamyl-L-lysyl-D-alanyl-D-alanine + UDP  (cytosol)
   Genes: g.244739.CDS.1536
   MetaNetX MNXR55984

35. glutamine synthetase (uaaGgla), EC 6.3.1.2
   ATP + Ammonium + Undecaprenyl-diphospho-N-acetylmuramoyl-(N-acetylglucosamine)-L-alanyl-gamma-D-glutamyl-L-lysyl-D-alanyl-D-alanine → ADP + proton + hydrogenphosphate + Undecaprenyl-diphospho-N-acetylmuramoyl-(N-acetylglucosamine)-L-alanyl-D-isoglutaminyl-L-lysyl-D-alanyl-D-alanine  (cytosol)
   Genes: g.244739.CDS.4620
   MetaNetX MNXR83020

36. Undecaprenyl diphosphate synthase, EC 2.5.1.31
   Farnesyl diphosphate + 8 Isopentenyl diphosphate → 8 Diphosphate + Undecaprenyl diphosphate  (cytosol)
   Genes: g.244739.CDS.1522
   MetaNetX MNXR55990

37. URFGTT, EC 2.1.1.-
   2-Octaprenyl-6-methoxy-1,4-benzoquinone + S-Adenosyl-L-methionine → 2-Octaprenyl-3-methyl-6-methoxy-1,4-benzoquinone + S-Adenosyl-L-homocysteine + proton  (cytosol)
   Genes: g.244739.CDS.3500
   MetaNetX MNXR56039

Subsystem: Cell wall biosynthesis